Ligand: NRXN2
Organism: Macaca mulatta

Receptors in cell-cell communication lists:
- CLSTN3: listed by ConnectomeDB2025; inferred from the human pair; PMID 32434929
- DAG1: listed by ConnectomeDB2025; inferred from the human pair; PMID 11470830
- LRRTM2: listed by ConnectomeDB2025; inferred from the human pair; PMID 20064387
- NLGN2: listed by ConnectomeDB2025; inferred from the human pair; PMID 21424692